One subsystem of EMBL GEMs Archangium gephyra DSM 2261, a genome-scale metabolic model of Archangium gephyra DSM 2261: 6 reactions and 7 genes.
The model file names no subsystems; reactions are grouped by the subsystem or pathway that their identifiers have in BiGG, VMH, KEGG or MetaCyc, so a group may be only a fragment of its pathway.

reaction | equation | compartment | EC | gene rule | PMID
Fatty acid  CoA ligase  hexadecanoate | ATP + CoA + Hexadecanoate (n-C16:0) => AMP + Palmitoyl-CoA (n-C16:0CoA) + Diphosphate | cytosol | 6.2.1.3 | WP_047854388.1 or WP_047856061.1 or WP_047856695.1 or WP_047858104.1 or WP_047858719.1 or WP_047860904.1 or WP_047861106.1 | -
Fatty acid  CoA ligase  hexadecenoate | ATP + CoA + Hexadecenoate (n-C16:1) => AMP + Hexadecenoyl-CoA (n-C16:1CoA) + Diphosphate | cytosol | - | WP_047856061.1 or WP_047856695.1 or WP_047858104.1 or WP_047861106.1 | -
Fatty acid  CoA ligase  octadecanoate | ATP + CoA + Octadecanoate (n-C18:0) => AMP + Diphosphate + Stearoyl-CoA (n-C18:0CoA) | cytosol | 6.2.1.3 | WP_047858104.1 | -
Fatty acid  CoA ligase  octadecenoate | ATP + CoA + Octadecenoate (n-C18:1) => AMP + Octadecenoyl-CoA (n-C18:1CoA) + Diphosphate | cytosol | - | WP_047856061.1 or WP_047856695.1 or WP_047858104.1 or WP_047861106.1 | -
Fatty-acid--CoA ligase | ATP + CoA + Arachidic acid => AMP + Diphosphate + Arachidyl coenzyme A | cytosol | - | WP_047858104.1 | -
Fatty-acid--CoA ligase (octanoate) | ATP + CoA + Octanoate (n-C8:0) => AMP + Octanoyl-CoA (n-C8:0CoA) + Diphosphate | cytosol | 6.2.1.3 | WP_047858104.1 | -

Subsystem: Fatty acid activation